Organism: Xiphophorus couchianus. Proteins placed by automatic annotation (unreviewed entries).

Sub-pathway: IMP from AMP
Step 1 of 1: AMP deaminase (EC 3.5.4.6). Genes: ENSXCOG00000000033.1 (A0A3B5KQX5), ENSXCOG00000000940.1 (A0A3B5L030), ENSXCOG00000011259.1 (A0A3B5LUP2), ENSXCOG00000020903.1 (A0A3B5N079)
  AMP + H2O + H(+) = IMP + NH4(+) [RHEA:14777]

Sub-pathway: IMP from hypoxanthine
Step 1 of 1: hypoxanthine phosphoribosyltransferase (EC 2.4.2.8). Genes: ENSXCOG00000014674.1 (A0A3B5MEB9)
  IMP + diphosphate = hypoxanthine + 5-phospho-alpha-D-ribose 1-diphosphate [RHEA:17973]
Step 1 of 1: hypoxanthine phosphoribosyltransferase (EC 2.4.2.8). Genes: ENSXCOG00000011799.1 (A0A3B5LZ13), ENSXCOG00000020421.1 (A0A3B5MSG4)
  IMP + diphosphate = hypoxanthine + 5-phospho-alpha-D-ribose 1-diphosphate [RHEA:17973]
  GMP + diphosphate = guanine + 5-phospho-alpha-D-ribose 1-diphosphate [RHEA:25424]
Step 1 of 1: hypoxanthine phosphoribosyltransferase (EC 2.4.2.8). Genes: ENSXCOG00000011799.1 (A0A3B5LWV3)
  GMP + diphosphate = guanine + 5-phospho-alpha-D-ribose 1-diphosphate [RHEA:25424]
  IMP + diphosphate = hypoxanthine + 5-phospho-alpha-D-ribose 1-diphosphate [RHEA:17973]

Pathway: IMP biosynthesis via salvage pathway (purine metabolism) in Xiphophorus couchianus.
